Vesicle trafficking > Golgi-ER retrograde trafficking > vesicle tethering > COG tethering complex > component COG8
Brassica rapa, MapMan bin assignment (PLAZA 5.0)

Identifier: 22.2.3.1.8
Parent bin: Vesicle trafficking > Golgi-ER retrograde trafficking > vesicle tethering > COG tethering complex

Genes assigned to this bin (2):
- BraA02t05109Z
- BraA03t09873Z
